Lipopolysaccharide biosynthesis in Shigella boydii CDC 3083-94

Class: Bacterial outer membrane biogenesis. Proteins placed by automatic annotation (unreviewed entries).

Member: 3-deoxy-manno-octulosonate-8-phosphatase (EC 3.1.3.45). Genes: kdsC (SbBS512_E3572, B2U1X9)
  3-deoxy-alpha-D-manno-2-octulosonate-8-phosphate + H2O = 3-deoxy-alpha-D-manno-oct-2-ulosonate + phosphate [RHEA:11500]
Member: Kdo2-lipid IVA acyltransferase (EC 2.3.1.241). Genes: lpxL (SbBS512_E2276, B2TTL8)
  an alpha-Kdo-(2->4)-alpha-Kdo-(2->6)-lipid IVA + a fatty acyl-[ACP] = an alpha-Kdo-(2->4)-alpha-Kdo-(2->6)-(acyl)-lipid IVA + holo-[ACP] [RHEA:69396]
Member: acyl-Kdo2-lipid IVA acyltransferase (EC 2.3.1.243). Genes: msbB (SbBS512_A0263, B2TT63), msbB (SbBS512_E0951, B2TWP6)
  an alpha-Kdo-(2->4)-alpha-Kdo-(2->6)-(acyl)-lipid IVA + a fatty acyl-[ACP] = an alpha-Kdo-(2->4)-alpha-Kdo-(2->6)-lipid A + holo-[ACP] [RHEA:69400]
Member: Kdo2-lipid IVA palmitoleoyltransferase (EC 2.3.1.242). Genes: lpxP (SbBS512_E2746, B2TWX6)
  an alpha-Kdo-(2->4)-alpha-Kdo-(2->6)-lipid IVA + a fatty acyl-[ACP] = an acyl-alpha-Kdo-(2->4)-alpha-Kdo-(2->6)-lipid IVA + holo-[ACP] [RHEA:74287]
Member: Kdo2-lipid A phosphotransferase (EC 2.7.4.29). Genes: lpxT (SbBS512_E0784, B2TVR6)
  an alpha-Kdo-(2->4)-alpha-Kdo-(2->6)-lipid A + di-trans,octa-cis-undecaprenyl diphosphate = an alpha-D-Kdo-(2->4)-alpha-D-Kdo-(2->6)-lipid A 1-diphosphate + di-trans,octa-cis-undecaprenyl phosphate [RHEA:74291]
